MapMan bin: Protein biosynthesis > ribosome biogenesis > rRNA biosynthesis > post-transcriptional rRNA modification > methylation > C/D small nucleolar ribonucleoprotein (snoRNP) rRNA methylation complex
Species: Zea mays
Database: MapMan bin assignment (MapMan store resource 537)
Identifier: 17.1.1.2.1.5
Parent bin: Protein biosynthesis > ribosome biogenesis > rRNA biosynthesis > post-transcriptional rRNA modification > methylation
Child terms with annotated genes: Protein biosynthesis > ribosome biogenesis > rRNA biosynthesis > post-transcriptional rRNA modification > methylation > C/D small nucleolar ribonucleoprotein (snoRNP) rRNA methylation complex > methyltransferase component Nop1/fibrillarin (1); Protein biosynthesis > ribosome biogenesis > rRNA biosynthesis > post-transcriptional rRNA modification > methylation > C/D small nucleolar ribonucleoprotein (snoRNP) rRNA methylation complex > snoRNP scaffold component Nop56 (2); Protein biosynthesis > ribosome biogenesis > rRNA biosynthesis > post-transcriptional rRNA modification > methylation > C/D small nucleolar ribonucleoprotein (snoRNP) rRNA methylation complex > snoRNP scaffold component Nop58 (5); Protein biosynthesis > ribosome biogenesis > rRNA biosynthesis > post-transcriptional rRNA modification > methylation > C/D small nucleolar ribonucleoprotein (snoRNP) rRNA methylation complex > component Snu13 (9); Protein biosynthesis > ribosome biogenesis > rRNA biosynthesis > post-transcriptional rRNA modification > methylation > C/D small nucleolar ribonucleoprotein (snoRNP) rRNA methylation complex > auxiliary assembly component NUFIP (1)

Protein biosynthesis > ribosome biogenesis > rRNA biosynthesis > post-transcriptional rRNA modification > methylation > C/D small nucleolar ribonucleoprotein (snoRNP) rRNA methylation complex > methyltransferase component Nop1/fibrillarin (1):
LOC100282167

Protein biosynthesis > ribosome biogenesis > rRNA biosynthesis > post-transcriptional rRNA modification > methylation > C/D small nucleolar ribonucleoprotein (snoRNP) rRNA methylation complex > snoRNP scaffold component Nop56 (2):
- LOC100283975 (uncharacterized LOC100283975)
- LOC103639131 (nucleolar protein 56)

Protein biosynthesis > ribosome biogenesis > rRNA biosynthesis > post-transcriptional rRNA modification > methylation > C/D small nucleolar ribonucleoprotein (snoRNP) rRNA methylation complex > snoRNP scaffold component Nop58 (5):
- LOC100384739 (putative nucleolar protein 5-1)
- LOC103631271 (probable nucleolar protein 5-2)
- LOC103639139 (probable nucleolar protein 5-2)
- LOC103645062 (nucleolar protein pseudogene)
- Zm00001d007484

Protein biosynthesis > ribosome biogenesis > rRNA biosynthesis > post-transcriptional rRNA modification > methylation > C/D small nucleolar ribonucleoprotein (snoRNP) rRNA methylation complex > component Snu13 (9):
- LOC103652757 (NHP2-like protein 1)
- LOC103630317 (NHP2-like protein 1)
- LOC109945944 (NHP2-like protein 1)
- Zm00001d037504
- Zm00001d026552
- Zm00001d042113
- LOC109944832 (NHP2-like protein 1)
- LOC103633413 (uncharacterized LOC103633413)
- LOC100303837 (NHP2-like protein 1)

Protein biosynthesis > ribosome biogenesis > rRNA biosynthesis > post-transcriptional rRNA modification > methylation > C/D small nucleolar ribonucleoprotein (snoRNP) rRNA methylation complex > auxiliary assembly component NUFIP (1):
- LOC100217067 (uncharacterized LOC100217067)
